Organism: Companilactobacillus nodensis DSM 19682 = JCM 14932 = NBRC 107160. Proteins placed by automatic annotation (unreviewed entries).

Sub-pathway: L-glutamate 5-semialdehyde from L-glutamate
Step 1 of 2: glutamate 5-kinase (EC 2.7.2.11). Genes: proB (FD03_GL001322, A0A0R1KBW7)
  L-glutamate + ATP = L-glutamyl 5-phosphate + ADP [RHEA:14877]
Step 2 of 2: glutamate-5-semialdehyde dehydrogenase (EC 1.2.1.41). Genes: proA (FD03_GL001321, A0A0R1KG98)
  L-glutamate 5-semialdehyde + phosphate + NADP(+) = L-glutamyl 5-phosphate + NADPH + H(+) [RHEA:19541]

Sub-pathway: L-proline from L-glutamate 5-semialdehyde
Step 1 of 1: pyrroline-5-carboxylate reductase (EC 1.5.1.2). Genes: proC (FD03_GL001150, A0A0R1KBK6), proC (FD03_GL001043, A0A0R1KBS1)
  L-proline + NAD(+) = (S)-1-pyrroline-5-carboxylate + NADH + 2 H(+) [RHEA:14105]
  L-proline + NADP(+) = (S)-1-pyrroline-5-carboxylate + NADPH + 2 H(+) [RHEA:14109]

Pathway: L-proline biosynthesis (amino-acid biosynthesis) in Companilactobacillus nodensis DSM 19682 = JCM 14932 = NBRC 107160.
